Protein biosynthesis > organelle machinery > plastidial ribosome > large ribosomal subunit proteome > component psRPL19
Carica papaya, MapMan bin assignment (PLAZA 5.0)

Identifier: 17.7.2.1.17
Parent bin: Protein biosynthesis > organelle machinery > plastidial ribosome > large ribosomal subunit proteome

Genes assigned to this bin (1):
- Cpa.g.sc89.6
